Cell cycle organisation > DNA replication > initiation > GINS DNA replication fork maintenance complex
Prasinoderma coloniale, MapMan bin assignment (PLAZA 5.0)

Identifier: 13.2.2.5
Parent bin: Cell cycle organisation > DNA replication > initiation
Child terms with annotated genes: Cell cycle organisation > DNA replication > initiation > GINS DNA replication fork maintenance complex > component PSF1 (1); Cell cycle organisation > DNA replication > initiation > GINS DNA replication fork maintenance complex > component PSF2 (1); Cell cycle organisation > DNA replication > initiation > GINS DNA replication fork maintenance complex > component PSF3 (1); Cell cycle organisation > DNA replication > initiation > GINS DNA replication fork maintenance complex > component SLD5 (1)

Cell cycle organisation > DNA replication > initiation > GINS DNA replication fork maintenance complex > component PSF1 (1):
- PRCOL_00005608

Cell cycle organisation > DNA replication > initiation > GINS DNA replication fork maintenance complex > component PSF2 (1):
PRCOL_00001833

Cell cycle organisation > DNA replication > initiation > GINS DNA replication fork maintenance complex > component PSF3 (1):
- PRCOL_00002083

Cell cycle organisation > DNA replication > initiation > GINS DNA replication fork maintenance complex > component SLD5 (1):
PRCOL_00004769
